Ascorbate and aldarate metabolism - Sinocyclocheilus grahami (golden-line barbel)
KEGG pathway sgh00053
Organism: Sinocyclocheilus grahami (golden-line barbel) (Eukaryotes > Animals > Fishes > Cypriniformes)
Derived from the reference map by orthology, which does not show that the pathway is active here.
Class: Metabolism > Carbohydrate metabolism

Ascorbate biosynthesis, animals, glucose-1P => ascorbate (module M00129, partly present)
1. D-Glucose 1-phosphate => UDP-glucose. UTP + D-Glucose 1-phosphate <=> Diphosphate + UDP-glucose (R00289, EC 2.7.7.9). Catalysed by UTP--glucose-1-phosphate uridylyltransferase: ugp2a (107583188), 107583292, ugp2b (107583564), 107594446.
2. UDP-glucose => UDP-glucuronate. UDP-glucose + H2O + 2 NAD+ <=> UDP-glucuronate + 2 NADH + 2 H+ (R00286, EC 1.1.1.22). Catalysed by UDPglucose 6-dehydrogenase: ugdh (107548307).
3. UDP-glucuronate <=> beta-D-Glucuronoside. UDP-glucuronate + ROH <=> UDP + beta-D-Glucuronoside (R01383, EC 2.4.1.17). Catalysed by glucuronosyltransferase: 107548539, 107552046, 107555941, 107556030, 107556031, 107556441, ugt5d1 (107557224), 107558044, 107558046, 107564400, 107572263, 107572565, 107581545, 107594390.
4. beta-D-Glucuronoside => D-Glucuronate. H2O + beta-D-Glucuronoside <=> D-Glucuronate + Alcohol (R01478, EC 3.2.1.31). Catalysed by beta-glucuronidase: gusb (107563433), 107591494; klotho: 107577734, 107589796.
5. D-Glucuronate <=> L-Gulonate. L-Gulonate + NADP+ <=> D-Glucuronate + NADPH + H+ (R01481, EC 1.1.1.2). Catalysed by alcohol dehydrogenase (NADP+): 107551020, akr1a1b (107594612), 107602015.
6. L-Gulonate <=> L-Gulono-1,4-lactone. L-Gulono-1,4-lactone + H2O <=> L-Gulonate (R02933, EC 3.1.1.17). Catalysed by gluconolactonase: 107581344, 107584804.
7. L-Gulono-1,4-lactone => Ascorbate. Reaction R03184 then R00647 or R10053. No gene is listed for this step.

UDP-GlcA biosynthesis, myo-inositol => GlcA => UDP-GlcA (module M00994, partly present)
1. myo-Inositol => D-Glucuronate. myo-Inositol + Oxygen <=> D-Glucuronate + H2O (R01184, EC 1.13.99.1). Catalysed by inositol oxygenase: miox (107564900), 107600622.
2. D-Glucuronate <=> D-Glucuronate 1-phosphate. ATP + D-Glucuronate <=> ADP + D-Glucuronate 1-phosphate (R01476, EC 2.7.1.43). Catalysed by glucuronokinase: 107578515, gkup (107586304), 107601708.
3. D-Glucuronate 1-phosphate => UDP-glucuronate. Reaction R01381. No gene is listed for this step.

Further reactions
  L-Galactose => L-Galactono-1,4-lactone. L-Galactose + NAD+ <=> L-Galactono-1,4-lactone + NADH + H+ (R07675, EC 1.1.1.122). Catalysed by D-threo-aldose 1-dehydrogenase: 107551148, 107561364.
  UDP-glucuronate => D-Glucuronate. UDP-glucuronate + H2O <=> UDP + D-Glucuronate (R08615, EC 2.4.1.17). Catalysed by glucuronosyltransferase: 107548539, 107552046, 107555941, 107556030, 107556031, 107556441, ugt5d1, 107558044, 107558046, 107564400, 107572263, 107572565, 107581545, 107594390.
  D-Glucuronolactone <=> D-Glucarate. D-Glucuronolactone + NAD+ + 2 H2O <=> D-Glucarate + NADH + H+ (R02957, EC 1.2.1.3). Catalysed by aldehyde dehydrogenase (NAD+): aldh2 (107548528), aldh3a2b (107581929), 107583027, aldh3a2a (107586255), 107587226, 107597555; aldehyde dehydrogenase family 9 member A1: aldh9a1a.1 (107549103), 107585917, aldh9a1b (107593789); aldehyde dehydrogenase family 7 member A1: aldh7a1 (107573911).
  2,5-Dioxopentanoate <=> 2-Oxoglutarate. 2,5-Dioxopentanoate + NADP+ + H2O <=> 2-Oxoglutarate + NADPH + H+ (R00264, EC 1.2.1.3). Catalysed by aldehyde dehydrogenase (NAD+): aldh2, aldh3a2b, 107583027, aldh3a2a, 107587226, 107597555.

Compounds on the reference map, across all species
Pyruvate; 2-Oxoglutarate; UDP-glucose; Ascorbate; GDP-mannose; myo-Inositol; UDP-glucuronate; D-Glucuronate; D-Arabinose; D-Xylulose 5-phosphate; L-Arabinose; D-Galacturonate; 2,5-Dioxopentanoate; L-Arabinonate; D-Tagaturonate; UDP-D-galacturonate; 3-Dehydro-L-gulonate; D-Arabinono-1,4-lactone; 5-Dehydro-4-deoxy-D-glucarate; 2-Dehydro-3-deoxy-L-arabinonate; L-Gulonate; D-Glucarate; D-Arabinonate; D-Galactarate; L-Gulono-1,4-lactone; Monodehydroascorbate; L-Ribulose 5-phosphate; L-Arabinono-1,4-lactone; L-Galactono-1,4-lactone; 2-Hydroxy-3-oxopropanoate; Threonate; L-Galactose; GDP-L-galactose; D-Glucuronolactone; beta-D-Glucuronoside; 3-Dehydro-L-threonate; L-xylo-Hexulonolactone; L-Xylulose 5-phosphate; 2-Dehydro-3-deoxy-D-xylonate; 2-Dehydro-3-deoxy-D-glucarate; 1-Phospho-alpha-D-galacturonate; (4R,5S)-4,5,6-Trihydroxy-2,3-dioxohexanoate; D-Glucuronate 1-phosphate; L-Xylonate; L-Lyxonate; Dehydroascorbate; Dehydro-D-arabinono-1,4-lactone; 3-Dehydro-L-gulonate 6-phosphate; L-Gulose; L-Gulose 1-phosphate; GDP-L-gulose; beta-L-Galactose 1-phosphate; L-Galactonate; L-Ascorbate 6-phosphate; D-Galactaro-1,5-lactone; D-Galactaro-1,4-lactone; L-Galactono-1,5-lactone

Related pathways
  Citrate cycle (TCA cycle); Pentose and glucuronate interconversions; Fructose and mannose metabolism; Amino sugar and nucleotide sugar metabolism; Glyoxylate and dicarboxylate metabolism
